Oxidative phosphorylation in Bos mutus

Class: Energy metabolism. Proteins placed by automatic annotation (unreviewed entries).

Other members. Genes: E5288_WYG022438 (L8I448), E5288_WYG006015 (L8IW76), E5288_WYG022828 (A0A6B0QYG0), E5288_WYG014701 (A0A6B0R0H8), E5288_WYG004216 (A0A6B0RA43), E5288_WYG003025 (A0A6B0REH7), E5288_WYG008379 (A0A6B0RHE0), E5288_WYG014000 (A0A6B0RPA1), E5288_WYG000978 (A0A6B0RUJ6), E5288_WYG015018 (A0A6B0S519), E5288_WYG010341 (A0A6B0SH75)
